Pathway: Ascorbate and aldarate metabolism - Streptococcus ratti
KEGG pathway srat00053
Organism: Streptococcus ratti (Prokaryotes > Bacteria > Bacilli > Streptococcus)
Derived from the reference map by orthology, which does not show that the pathway is active here.
Class: Metabolism > Carbohydrate metabolism

Ascorbate degradation, ascorbate => D-xylulose-5P (module M00550, complete in this genome)
1) Ascorbate => L-Ascorbate 6-phosphate. Protein N(pi)-phospho-L-histidine + Ascorbate <=> Protein histidine + L-Ascorbate 6-phosphate (R07671, EC 2.7.1.194). Catalysed by ascorbate PTS system EIIA or EIIAB component: FY406_01845; ascorbate PTS system EIIB component: FY406_01850, FY406_05125; ascorbate PTS system EIIC component: FY406_01855, FY406_05130.
2) L-Ascorbate 6-phosphate => 3-Dehydro-L-gulonate 6-phosphate. L-Ascorbate 6-phosphate + H2O <=> 3-Dehydro-L-gulonate 6-phosphate (R07677, EC 3.1.1.-). Catalysed by L-ascorbate 6-phosphate lactonase: ulaG (FY406_01775).
3) 3-Dehydro-L-gulonate 6-phosphate => L-Xylulose 5-phosphate. 3-Dehydro-L-gulonate 6-phosphate + H+ <=> L-Xylulose 5-phosphate + CO2 (R07125, EC 4.1.1.85). Catalysed by 3-dehydro-L-gulonate-6-phosphate decarboxylase: FY406_01840.
4) L-Xylulose 5-phosphate => L-Ribulose 5-phosphate. L-Ribulose 5-phosphate <=> L-Xylulose 5-phosphate (R03244, EC 5.1.3.22). Catalysed by L-ribulose-5-phosphate 3-epimerase: FY406_01835.
5) L-Ribulose 5-phosphate <=> D-Xylulose 5-phosphate (R05850, EC 5.1.3.4). Catalysed by L-ribulose-5-phosphate 4-epimerase: FY406_01830.

Further reactions
D-Glucarate <=> 5-Dehydro-4-deoxy-D-glucarate. D-Glucarate <=> 5-Dehydro-4-deoxy-D-glucarate + H2O (R02752, EC 4.2.1.40). Catalysed by glucarate dehydratase: gudD (FY406_02025), FY406_02035.
D-Glucarate <=> 2-Dehydro-3-deoxy-D-glucarate. D-Glucarate <=> 2-Dehydro-3-deoxy-D-glucarate + H2O (R08056, EC 4.2.1.40). Catalysed by glucarate dehydratase: gudD, FY406_02035.
D-Galactarate <=> 5-Dehydro-4-deoxy-D-glucarate. D-Galactarate <=> 5-Dehydro-4-deoxy-D-glucarate + H2O (R05608, EC 4.2.1.42). Catalysed by L-talarate/galactarate dehydratase: FY406_02030.

Modules complete in this genome
Ascorbate degradation, ascorbate => D-xylulose-5P (M00550)
